Organism: Setaria italica
Source: PlantRegMap
Method: promoter motif matches that lie in conserved elements or pass the FunTFBS conservation filter

Targets with a functional binding site (FunTFBS) (12):
Seita.1G139300, Seita.2G181300, Seita.3G112700, Seita.3G241200, Seita.3G355200, Seita.3G355300, Seita.5G214600, Seita.5G263500, Seita.6G106700, Seita.6G200400, Seita.8G027700, Seita.9G500900

Targets with a motif in a conserved element (29):
Seita.8G160900 Seita.6G060700 Seita.6G238400 Seita.9G335700 Seita.5G161800 Seita.9G081100 Seita.9G301100 Seita.1G344500 Seita.7G265200 Seita.5G301100 Seita.4G033900 Seita.4G278800 Seita.6G181700 Seita.5G088200 Seita.4G225500 Seita.6G140600 Seita.9G167500 Seita.3G170000 Seita.5G248300 Seita.4G048300 Seita.5G075600 Seita.5G372500 Seita.1G292700 Seita.7G134700 Seita.2G364800
Seita.9G158000 Seita.2G444000 Seita.9G005100 Seita.6G205800

Regulon: Seita.8G034600 targets
